One subsystem of EMBL GEMs Rhodococcus triatomae BKS 15 14, a genome-scale metabolic model of Rhodococcus triatomae BKS 15 14: 4 reactions and 3 genes.
The model file names no subsystems; reactions are grouped by the subsystem or pathway that their identifiers have in BiGG, VMH, KEGG or MetaCyc, so a group may be only a fragment of its pathway.

1. Benzyl alcohol dehydrogenase, EC 1.1.1.90
   NAD+ + Benzyl alcohol <=> H+ + NADH + Benzaldehyde  (cytosol)
   Genes: WP_052030824.1 or WP_081607582.1

2. Benzaldehyde dehydrogenase, EC 1.2.1.29
   H2O + NAD+ + Benzaldehyde => 2 H+ + NADH + Benzoate  (cytosol)

3. Succinyl:benzoate CoA transferase
   4 H+ + Succinyl-CoA + Benzoate <=> Succinate + Benzoyl-CoA  (cytosol)
   Genes: WP_007528823.1

4. Succinyl:4-hydroxybenzoate CoA transferase
   4-Hydroxybenzoate + Succinyl-CoA <=> Succinate + 4 hydroxybenoyl CoA  (cytosol)
   Genes: WP_007528823.1

Genes: WP_052030824.1, WP_081607582.1, WP_007528823.1

Subsystem: Aromatic Compound degradation